A KEGG organism pathway
Organism: Rivularia sp. PCC 7116 (Prokaryotes > Bacteria > Cyanobacteriota > Rivularia)
Projected from a reference pathway through KEGG orthologs, so not all of it need apply to this organism.

Reactions:
* Dolichyl phosphate D-mannose + [Protein]-L-serine => (Man)1 (Ser/Thr)1. Dolichyl phosphate D-mannose + [Protein]-L-serine <=> Dolichyl phosphate + G13027 (R07620, EC 2.4.1.109). Catalysed by dolichyl-phosphate-mannose-protein mannosyltransferase: Riv7116_4678.

The pathway described above: Mannose type O-glycan biosynthesis - Rivularia sp. PCC 7116
KEGG pathway riv00515
Class: Metabolism > Glycan biosynthesis and metabolism

Biosynthesis of mammalian O-mannosyl glycans is initiated by the transfer of mannose from mannose-P-Dol to serine or threonine residue, followed by extensions with N-acetylglucosamine (GlcNAc) and galactose (Gal) to generate core M1, M2 and M3 glycans. Core M1 and M2 glycans can then be further attached by fucose residues, sialic acid terminals and sulfatded glucuroinc acid terminals. Core M3 glycan is involved in the synthesis of alpha-dystroglycan, a heavily glycosylated protein found in muscle and brain tissues. Core M3 glycan contains a tandem repeat of ribitol 5-phosphate (Rbo5P) and -alpha3-GlcA-beta3-Xyl- repeating structures. Defects of genes encoding core glycans and modified core M3 glycans are associated with various congenital diseases, such as muscular dystrophies caused by reduced O-mannosylation of alpha-dystroglycan in skeletal muscles.
